Pathway: Sphingolipid metabolism - Lactobacillus acidophilus La-14
KEGG pathway lad00600
Organism: Lactobacillus acidophilus La-14 (Prokaryotes > Bacteria > Bacilli > Lactobacillus)
Genes are placed on KEGG's reference pathway by orthology. The organism may not use every step.
Class: Metabolism > Lipid metabolism

## Reactions
  Digalactosylceramide => Galactosylceramide. Digalactosylceramide + H2O <=> Galactosylceramide + D-Galactose (R04019, EC 3.2.1.22). Catalysed by alpha-galactosidase: LA14_1437.
  Lactosylceramide => Glucosylceramide. Lactosylceramide + H2O <=> Glucosylceramide + D-Galactose (R03355, EC 3.2.1.23). Catalysed by beta-galactosidase: LA14_1461, LA14_1462.
  alpha-D-Galactosyl-(1->4)-beta-D-galactosyl-(1->4)-beta-D-glucosyl-(1<->1)-ceramide => Lactosylceramide. alpha-D-Galactosyl-(1->4)-beta-D-galactosyl-(1->4)-beta-D-glucosyl-(1<->1)-ceramide + H2O <=> D-Galactose + Lactosylceramide (R03618, EC 3.2.1.22). Catalysed by alpha-galactosidase: LA14_1437.
